Pathway: Photosynthesis - antenna proteins - Geminocystis sp. NIES-3708
KEGG pathway gee00196
Organism: Geminocystis sp. NIES-3708 (Prokaryotes > Bacteria > Cyanobacteriota > Geminocystis)
Projected from a reference pathway through KEGG orthologs, so not all of it need apply to this organism.
Class: Metabolism > Energy metabolism

The chlorophyll-binding subunits of photosystems I and II are internal antenna light-harvesting proteins of oxygenic photosynthesis. The antenna proteins that exist in phycobilisomes in cyanobacteria and light-harvesting chlorophyll protein complexes in green plants act as peripheral antenna systems, enabling more efficient absorption of light energy.

Genes:
* GM3708_2662: allophycocyanin alpha chain [K02092]
* GM3708_2661: allophycocyanin beta chain [K02093]
* GM3708_2660: phycobilisome small core linker polypeptide [K02094]
* GM3708_605: allophycocyanin alpha chain [K02095]
* GM3708_2740: phycobilisome core-membrane linker polypeptide [K02096]
* GM3708_3164: allophycocyanin beta chain [K02097]
* GM3708_1070: phycocyanin alpha chain [K02284]
* GM3708_1071: phycocyanin beta chain [K02285]
* GM3708_1766: ferredoxin-NADP(+) reductase [K02287]
* GM3708_665: phycocyanobilin lyase alpha subunit [K02288; EC 4.4.1.32]
* GM3708_3361: phycocyanobilin lyase beta subunit [K02289; EC 4.4.1.32]
* GM3708_146: phycobilisome rod-core linker polypeptide [K02290]
* GM3708_1484: phycoerythrin alpha chain [K05376]
* GM3708_1485: phycoerythrin beta chain [K05377]
* GM3708_1496: phycobilisome phycoerythrin-associated linker polypeptide [K05378]
* GM3708_1476: phycobilisome phycoerythrin-associated linker polypeptide [K05378]
* GM3708_1475: CpeR homolog [K05381]
* GM3708_1489: phycoerythrin regulator CpeR [K05381]
* GM3708_1495: phycoerythrin linker protein CpeS homolog [K05382]
* GM3708_3204: phycoerythrin linker protein CpeS homolog [K05382]
* GM3708_1494: CpeT homolog [K05383]
* GM3708_1491: bilin biosynthesis protein MpeU [K05384]
* GM3708_1481: bilin biosynthesis protein CpeY [K05385]
* GM3708_1482: bilin biosynthesis protein CpeZ [K05386]
